MapMan bin: Carbohydrate metabolism > oligosaccharide metabolism > raffinose synthase
Species: Olea europaea
Database: MapMan bin assignment (PLAZA 5.0)
Identifier: 3.4.2
Parent bin: Carbohydrate metabolism > oligosaccharide metabolism

Genes assigned to this bin (6):
Oeu031895.2, Oeu054617.1, Oeu024711.1, Oeu049925.1, Oeu057058.1, Oeu063469.1
